# Cobalamin transport and metabolism - Ewingella americana
KEGG pathway eame04980
Organism: Ewingella americana (Prokaryotes > Bacteria > Enterobacteria > Ewingella)
Projected from a reference pathway through KEGG orthologs, so not all of it need apply to this organism.
Only part of this genome's gene assignments is listed here.
Class: Organismal Systems > Digestive system

Genes:
  metH (GXP68_01700): methionine synthase [K00548; EC 2.1.1.13]
